NAD Metabolism in Aequorivita sublithincola DSM 14238
Subsystem of EMBL GEMs Aequorivita sublithincola DSM 14238, a genome-scale metabolic model of Aequorivita sublithincola DSM 14238. It holds 6 reactions and 6 genes.
The model file names no subsystems; reactions are grouped by the subsystem or pathway that their identifiers have in BiGG, VMH, KEGG or MetaCyc, so a group may be only a fragment of its pathway.

1. Nicotinate-mononucleotide adenylyltransferase (NADS2), EC 6.3.5.1
   ATP + Deamino-NAD+ + L-Glutamine + H2O → AMP + L-Glutamate + H+ + NAD+ + Diphosphate  (cytosol)
   Genes: WP_014782597.1

2. Nicotinamide ribonucleotide phosphohydrolase (NMNHYD), EC 3.1.3.5
   H2O + NMN → Phosphate + N Ribosylnicotinamide C11H15N2O5  (cytosol)
   Genes: WP_014780847.1 or WP_014781083.1 or WP_014781336.1

3. Purine nucleoside phosphorylase (PNP), EC 2.4.2.1
   Phosphate + N Ribosylnicotinamide C11H15N2O5 ⇌ H+ + Nicotinamide + Alpha-D-Ribose 1-phosphate  (cytosol)
   Genes: WP_014780942.1 or WP_014781442.1

4. Nucleotide phosphatase (NP1), EC 2.4.2.1
   H+ + Nicotinate + Alpha-D-Ribose 1-phosphate → Phosphate + Nicotinate D-ribonucleoside  (cytosol)
   Genes: WP_014781442.1

5. Nicotinate D-ribonucleotide synthase (ATP) (NICRNS), EC 2.7.1.173
   ATP + Nicotinate D-ribonucleoside → ADP + H+ + Nicotinate D-ribonucleotide  (cytosol)
   Genes: WP_014780847.1 or WP_014781083.1

6. 5'-nucleotidase (NT5C), EC 3.1.3.5
   H2O + Nicotinate D-ribonucleotide → Phosphate + Nicotinate D-ribonucleoside  (cytosol)
   Genes: WP_014781083.1 or WP_014781336.1

Genes: WP_014782597.1, WP_014780847.1, WP_014781083.1, WP_014781336.1, WP_014781442.1, WP_014780942.1